(R)-pantothenate biosynthesis in Mycolicibacterium cosmeticum

Class: Cofactor biosynthesis. Proteins placed by automatic annotation (unreviewed entries).

Sub-pathway: (R)-pantoate from 3-methyl-2-oxobutanoate
Step 1 of 2: 3-methyl-2-oxobutanoate hydroxymethyltransferase (EC 2.1.2.11). Genes: panB (BN977_01299, W9ALC5)
  (6R)-5,10-methylene-5,6,7,8-tetrahydrofolate + 3-methyl-2-oxobutanoate + H2O = 2-dehydropantoate + (6S)-5,6,7,8-tetrahydrofolate [RHEA:11824]
Step 2 of 2: 2-dehydropantoate 2-reductase (EC 1.1.1.169). Genes: BN977_06072 (W9B999)
  (R)-pantoate + NADP(+) = 2-dehydropantoate + NADPH + H(+) [RHEA:16233]

Sub-pathway: beta-alanine from L-aspartate
Step 1 of 1: aspartate 1-decarboxylase (EC 4.1.1.11). Genes: panD (BN977_02368, W9AYD2)
  L-aspartate + H(+) = beta-alanine + CO2 [RHEA:19497]

Sub-pathway: (R)-pantothenate from (R)-pantoate and beta-alanine
Step 1 of 1: pantoate--beta-alanine ligase (AMP-forming) (EC 6.3.2.1). Genes: panC (BN977_02369, W9AXE5)
  (R)-pantoate + beta-alanine + ATP = (R)-pantothenate + AMP + diphosphate + H(+) [RHEA:10912]
